beta-Lactam resistance - Aquidulcibacter paucihalophilus
KEGG pathway apah01501
Organism: Aquidulcibacter paucihalophilus (Prokaryotes > Bacteria > Alphaproteobacteria > Aquidulcibacter)
The steps and any description are KEGG's general ones. This genome's genes are matched to them by orthology.
Class: Human Diseases > Drug resistance: antimicrobial

## Interactions and regulation (reference wiring, genes placed by orthology)
  nagZ indirectly inhibits KB221_04745 [blaI]/KB221_05125 [blaI].
  KB221_04745 [blaI]/KB221_05125 [blaI] represses expression of bla.
  bla inhibits beta-Lactam antibiotics.
  beta-Lactam antibiotics inhibits KB221_06595 [mrcA]/KB221_15325 [mrcA], mrdA, KB221_12530 [ftsI] and the complex of KB221_08270 [acrB]/KB221_10705 [acrB]/KB221_13985 [acrB] + KB221_08275 [acrA]/KB221_10710 [acrA]/KB221_13980 [acrA] + KB221_08860 [tolC].
  beta-Lactam antibiotics indirectly activates KB221_01810 [ampG].
  KB221_01810 [ampG] indirectly activates nagZ.

## Genes
  KB221_01810: MFS transporter [K08218]
  nagZ (KB221_05470): beta-N-acetylhexosaminidase [K01207; EC 3.2.1.52]
  KB221_04745: BlaI/MecI/CopY family transcriptional regulator [K02171]
  KB221_05125: BlaI/MecI/CopY family transcriptional regulator [K02171]
  bla (KB221_12915): class A beta-lactamase [K17836; EC 3.5.2.6]
  KB221_08275: efflux RND transporter periplasmic adaptor subunit [K03585]
  KB221_10710: efflux RND transporter periplasmic adaptor subunit [K03585]
  KB221_13980: efflux RND transporter periplasmic adaptor subunit [K03585]
  KB221_08270: efflux RND transporter permease subunit [K18138]
  KB221_10705: efflux RND transporter permease subunit [K18138]
  KB221_13985: efflux RND transporter permease subunit [K18138]
  KB221_08860: TolC family outer membrane protein [K12340]
  KB221_06595: penicillin-binding protein 1A [K05366; EC 2.4.99.28, 3.4.16.4]
  KB221_15325: PBP1A family penicillin-binding protein [K05366; EC 2.4.99.28, 3.4.16.4]
  mrdA (KB221_06135): penicillin-binding protein 2 [K05515; EC 3.4.16.4]
  KB221_12530: penicillin-binding protein 2 [K03587; EC 3.4.16.4]
